Regulon: BGIOSGA009622 targets
Species: Oryza sativa Indica Group
Database: PlantRegMap
Method: promoter scan with the factor's binding motif, no further support

Genes with the motif in their promoter (505):
BGIOSGA000016, BGIOSGA000022, BGIOSGA000478, BGIOSGA000525, BGIOSGA000587, BGIOSGA000816, BGIOSGA000902, BGIOSGA000958, BGIOSGA001009, BGIOSGA001140, BGIOSGA001197, BGIOSGA001198, BGIOSGA001272, BGIOSGA001281, BGIOSGA001292, BGIOSGA001331, BGIOSGA001433, BGIOSGA001543, BGIOSGA001545, BGIOSGA001583, BGIOSGA001864, BGIOSGA001987, BGIOSGA002060, BGIOSGA002120, BGIOSGA002136,
BGIOSGA002191, BGIOSGA002217, BGIOSGA002223, BGIOSGA002232, BGIOSGA002305, BGIOSGA002334, BGIOSGA002336, BGIOSGA002372, BGIOSGA002477, BGIOSGA002490, BGIOSGA002598, BGIOSGA002841, BGIOSGA002971, BGIOSGA003133, BGIOSGA003183, BGIOSGA003240, BGIOSGA003249, BGIOSGA003255, BGIOSGA003376, BGIOSGA003384, BGIOSGA003451, BGIOSGA003482, BGIOSGA003535, BGIOSGA003637, BGIOSGA003638,
BGIOSGA003729, BGIOSGA003883, BGIOSGA003918, BGIOSGA004220, BGIOSGA004264, BGIOSGA004276, BGIOSGA004341, BGIOSGA004486, BGIOSGA004501, BGIOSGA004510, BGIOSGA004580, BGIOSGA004591, BGIOSGA004775, BGIOSGA004891, BGIOSGA004898, BGIOSGA004965, BGIOSGA004991, BGIOSGA005124, BGIOSGA005240, BGIOSGA005242, BGIOSGA005316, BGIOSGA005358, BGIOSGA005457, BGIOSGA005626, BGIOSGA005756,
BGIOSGA005813, BGIOSGA005916, BGIOSGA005993, BGIOSGA006123, BGIOSGA006264, BGIOSGA006363, BGIOSGA006512, BGIOSGA006884, BGIOSGA006924, BGIOSGA006951, BGIOSGA007034, BGIOSGA007039, BGIOSGA007226, BGIOSGA007230, BGIOSGA007233, BGIOSGA007530, BGIOSGA007609, BGIOSGA007794, BGIOSGA007801, BGIOSGA007889, BGIOSGA007914, BGIOSGA007943, BGIOSGA007960, BGIOSGA008082, BGIOSGA008140,
BGIOSGA008259, BGIOSGA008318, BGIOSGA008385, BGIOSGA008480, BGIOSGA008596, BGIOSGA008675, BGIOSGA008691, BGIOSGA008720, BGIOSGA009001, BGIOSGA009036, BGIOSGA009379, BGIOSGA009434, BGIOSGA009468, BGIOSGA009508, BGIOSGA009526, BGIOSGA009629, BGIOSGA009669, BGIOSGA009715, BGIOSGA009739, BGIOSGA009804, BGIOSGA009815, BGIOSGA009903, BGIOSGA009927, BGIOSGA009959, BGIOSGA010063,
BGIOSGA010064, BGIOSGA010193, BGIOSGA010202, BGIOSGA010325, BGIOSGA010442, BGIOSGA010562, BGIOSGA010571, BGIOSGA010609, BGIOSGA010689, BGIOSGA010770, BGIOSGA010853, BGIOSGA010890, BGIOSGA010980, BGIOSGA011152, BGIOSGA011273, BGIOSGA011278, BGIOSGA011341, BGIOSGA011367, BGIOSGA011612, BGIOSGA011614, BGIOSGA011638, BGIOSGA011642, BGIOSGA011718, BGIOSGA011770, BGIOSGA011801,
BGIOSGA011846, BGIOSGA011898, BGIOSGA011932, BGIOSGA011956, BGIOSGA012003, BGIOSGA012083, BGIOSGA012286, BGIOSGA012312, BGIOSGA012457, BGIOSGA012485, BGIOSGA012526, BGIOSGA012602, BGIOSGA012643, BGIOSGA012656, BGIOSGA012783, BGIOSGA012921, BGIOSGA013035, BGIOSGA013100, BGIOSGA013130, BGIOSGA013138, BGIOSGA013142, BGIOSGA013147, BGIOSGA013200, BGIOSGA013245, BGIOSGA013251,
BGIOSGA013270, BGIOSGA013298, BGIOSGA013432, BGIOSGA013515, BGIOSGA013699, BGIOSGA013792, BGIOSGA013800, BGIOSGA013822, BGIOSGA013920, BGIOSGA013946, BGIOSGA014020, BGIOSGA014139, BGIOSGA014379, BGIOSGA014653, BGIOSGA014658, BGIOSGA014701, BGIOSGA014728, BGIOSGA014735, BGIOSGA014816, BGIOSGA014872, BGIOSGA014953, BGIOSGA015163, BGIOSGA015369, BGIOSGA015372, BGIOSGA015518,
BGIOSGA015634, BGIOSGA015828, BGIOSGA015860, BGIOSGA015934, BGIOSGA016021, BGIOSGA016173, BGIOSGA016210, BGIOSGA016288, BGIOSGA016295, BGIOSGA016450, BGIOSGA016763, BGIOSGA016998, BGIOSGA017027, BGIOSGA017080, BGIOSGA017106, BGIOSGA017118, BGIOSGA017131, BGIOSGA017199, BGIOSGA017223, BGIOSGA017307, BGIOSGA017422, BGIOSGA017482, BGIOSGA017483, BGIOSGA017489, BGIOSGA017508,
BGIOSGA017709, BGIOSGA017714, BGIOSGA017853, BGIOSGA017887, BGIOSGA017925, BGIOSGA018048, BGIOSGA018103, BGIOSGA018207, BGIOSGA018251, BGIOSGA018343, BGIOSGA018438, BGIOSGA018476, BGIOSGA018727, BGIOSGA018824, BGIOSGA018842, BGIOSGA018907, BGIOSGA019062, BGIOSGA019153, BGIOSGA019259, BGIOSGA019305, BGIOSGA019315, BGIOSGA019328, BGIOSGA019567, BGIOSGA019646, BGIOSGA019685,
BGIOSGA019772, BGIOSGA019799, BGIOSGA019886, BGIOSGA019950, BGIOSGA020000, BGIOSGA020061, BGIOSGA020072, BGIOSGA020101, BGIOSGA020111, BGIOSGA020207, BGIOSGA020251, BGIOSGA020289, BGIOSGA020381, BGIOSGA020385, BGIOSGA020391, BGIOSGA020453, BGIOSGA020602, BGIOSGA020626, BGIOSGA020832, BGIOSGA021063, BGIOSGA021064, BGIOSGA021144, BGIOSGA021223, BGIOSGA021298, BGIOSGA021418,
BGIOSGA021679, BGIOSGA021718, BGIOSGA021725, BGIOSGA021726, BGIOSGA021728, BGIOSGA021767, BGIOSGA021782, BGIOSGA021838, BGIOSGA021889, BGIOSGA022021, BGIOSGA022109, BGIOSGA022229, BGIOSGA022261, BGIOSGA022288, BGIOSGA022409, BGIOSGA022477, BGIOSGA022554, BGIOSGA022606, BGIOSGA022655, BGIOSGA022663, BGIOSGA022741, BGIOSGA022755, BGIOSGA022762, BGIOSGA022908, BGIOSGA022975,
BGIOSGA023023, BGIOSGA023171, BGIOSGA023272, BGIOSGA023661, BGIOSGA023697, BGIOSGA023888, BGIOSGA023949, BGIOSGA023958, BGIOSGA024000, BGIOSGA024085, BGIOSGA024095, BGIOSGA024182, BGIOSGA024240, BGIOSGA024431, BGIOSGA024491, BGIOSGA024530, BGIOSGA024582, BGIOSGA024631, BGIOSGA024669, BGIOSGA024712, BGIOSGA024717, BGIOSGA024726, BGIOSGA025007, BGIOSGA025102, BGIOSGA025135,
BGIOSGA025213, BGIOSGA025248, BGIOSGA025259, BGIOSGA025343, BGIOSGA025473, BGIOSGA025491, BGIOSGA025529, BGIOSGA025583, BGIOSGA025666, BGIOSGA025720, BGIOSGA025804, BGIOSGA025849, BGIOSGA025918, BGIOSGA025941, BGIOSGA026025, BGIOSGA026061, BGIOSGA026172, BGIOSGA026182, BGIOSGA026201, BGIOSGA026323, BGIOSGA026332, BGIOSGA026450, BGIOSGA026544, BGIOSGA026545, BGIOSGA026625,
BGIOSGA026750, BGIOSGA026753, BGIOSGA027050, BGIOSGA027052, BGIOSGA027184, BGIOSGA027283, BGIOSGA027402, BGIOSGA027544, BGIOSGA027578, BGIOSGA027633, BGIOSGA027639, BGIOSGA027699, BGIOSGA027760, BGIOSGA027913, BGIOSGA027949, BGIOSGA027983, BGIOSGA028057, BGIOSGA028103, BGIOSGA028157, BGIOSGA028181, BGIOSGA028334, BGIOSGA028430, BGIOSGA028583, BGIOSGA028666, BGIOSGA028720,
BGIOSGA028723, BGIOSGA028735, BGIOSGA028753, BGIOSGA028822, BGIOSGA028873, BGIOSGA029037, BGIOSGA029041, BGIOSGA029173, BGIOSGA029208, BGIOSGA029218, BGIOSGA029294, BGIOSGA029392, BGIOSGA029646, BGIOSGA029659, BGIOSGA029661, BGIOSGA029770, BGIOSGA029787, BGIOSGA029854, BGIOSGA029855, BGIOSGA030032, BGIOSGA030050, BGIOSGA030143, BGIOSGA030212, BGIOSGA030420, BGIOSGA030468,
BGIOSGA030504, BGIOSGA030517, BGIOSGA030637, BGIOSGA030648, BGIOSGA030749, BGIOSGA030754, BGIOSGA030785, BGIOSGA030891, BGIOSGA030940, BGIOSGA030996, BGIOSGA031114, BGIOSGA031138, BGIOSGA031265, BGIOSGA031266, BGIOSGA031300, BGIOSGA031379, BGIOSGA031386, BGIOSGA031476, BGIOSGA031516, BGIOSGA031636, BGIOSGA031638, BGIOSGA031757, BGIOSGA031759, BGIOSGA031891, BGIOSGA031892,
BGIOSGA032119, BGIOSGA032126, BGIOSGA032292, BGIOSGA032305, BGIOSGA032410, BGIOSGA032603, BGIOSGA032647, BGIOSGA032660, BGIOSGA032690, BGIOSGA032725, BGIOSGA033047, BGIOSGA033048, BGIOSGA033092, BGIOSGA033231, BGIOSGA033263, BGIOSGA033272, BGIOSGA033275, BGIOSGA033285, BGIOSGA033303, BGIOSGA033384, BGIOSGA033513, BGIOSGA033547, BGIOSGA033911, BGIOSGA034130, BGIOSGA034154,
BGIOSGA034192, BGIOSGA034377, BGIOSGA034486, BGIOSGA034507, BGIOSGA034609, BGIOSGA034787, BGIOSGA034820, BGIOSGA034931, BGIOSGA035157, BGIOSGA035159, BGIOSGA035281, BGIOSGA035478, BGIOSGA035609, BGIOSGA035627, BGIOSGA035695, BGIOSGA035803, BGIOSGA035852, BGIOSGA036001, BGIOSGA036002, BGIOSGA036115, BGIOSGA036121, BGIOSGA036322, BGIOSGA036442, BGIOSGA036591, BGIOSGA036628,
BGIOSGA036833, BGIOSGA036993, BGIOSGA037021, BGIOSGA037113, BGIOSGA037115, BGIOSGA037122, BGIOSGA037209, BGIOSGA037474, BGIOSGA037536, BGIOSGA037618, BGIOSGA037648, BGIOSGA037672, BGIOSGA037680, BGIOSGA037770, BGIOSGA037790, BGIOSGA037969, BGIOSGA038076, BGIOSGA038287, BGIOSGA038384, BGIOSGA038553, BGIOSGA038557, BGIOSGA038603, BGIOSGA038687, BGIOSGA038817, BGIOSGA039272,
BGIOSGA039692, BGIOSGA039746, BGIOSGA039902, BGIOSGA039985, BGIOSGA040188
